One subsystem of EMBL GEMs Nitrosomonas cryotolerans ATCC 49181, a genome-scale metabolic model of Nitrosomonas cryotolerans ATCC 49181: 10 reactions and 1 gene.
The model file names no subsystems; reactions are grouped by the subsystem or pathway that their identifiers have in BiGG, VMH, KEGG or MetaCyc, so a group may be only a fragment of its pathway.

1. 3 Hydroxyacyl ACPCoA Transacylase
   (R)-3-Hydroxydecanoyl-[acyl-carrier protein] + CoA ⇌ Acyl carrier protein + (R)-Hydroxydecanoyl-CoA  (cytosol)

2. 3 Hydroxyacyl ACPCoA Transacylase
   (R)-3-Hydroxydodecanoyl-[acyl-carrier protein] + CoA ⇌ Acyl carrier protein + (R)-3-Hydroxydodecanoyl-CoA  (cytosol)

3. 3 Hydroxyacyl ACPCoA Transacylase
   (R)-3-Hydroxytetradecanoyl-[acyl-carrier protein] + CoA ⇌ Acyl carrier protein + (R)-3-hydroxytetradecanoyl-coa  (cytosol)

4. 3 Hydroxyacyl ACPCoA Transacylase
   (R)-3-Hydroxyhexanoyl-[acyl-carrier protein] + CoA ⇌ Acyl carrier protein + (R)-Hydroxyhexanoyl-CoA  (cytosol)

5. 3 Hydroxyacyl ACPCoA Transacylase
   (R)-3-Hydroxyoctanoyl-[acyl-carrier protein] + CoA ⇌ Acyl carrier protein + (R)-Hydroxyoctanoyl-CoA  (cytosol)

6. 3R  3 Hydroxyacyl CoANADP oxidoreductase, EC 1.1.1.36
   3-Oxooctanoyl-CoA + H+ + NADPH ⇌ NADP+ + (R)-Hydroxyoctanoyl-CoA  (cytosol)
   Genes: WP_028461031.1

7. 3R  3 Hydroxyacyl CoANADP oxidoreductase, EC 1.1.1.36
   3-Oxohexanoyl-CoA + H+ + NADPH ⇌ NADP+ + (R)-Hydroxyhexanoyl-CoA  (cytosol)
   Genes: WP_028461031.1

8. 3R  3 Hydroxyacyl CoANADP oxidoreductase, EC 1.1.1.36
   3-Oxotetradecanoyl-CoA + H+ + NADPH ⇌ NADP+ + (R)-3-hydroxytetradecanoyl-coa  (cytosol)
   Genes: WP_028461031.1

9. R  Hydroxyacyl CoANADP oxidoreductase
   3-Oxododecanoyl-CoA + H+ + NADPH ⇌ NADP+ + (R)-3-Hydroxydodecanoyl-CoA  (cytosol)
   Genes: WP_028461031.1

10. 3R  3 Hydroxyacyl CoANADP oxidoreductase, EC 1.1.1.36
   3-Oxodecanoyl-CoA + H+ + NADPH ⇌ NADP+ + (R)-Hydroxydecanoyl-CoA  (cytosol)
   Genes: WP_028461031.1

Subsystem: PHAs Metabolism